Mitsuaria_sp__H24L5A_SEED_model (LuisSoares/MMinte): Phenylpropanoid biosynthesis
Organism: Mitsuaria sp. H24L5A
4 reactions and 1 gene.
The model file names no subsystems; reactions are grouped by the subsystem or pathway that their identifiers have in BiGG, VMH, KEGG or MetaCyc, so a group may be only a fragment of its pathway.

1. sinapoyl aldehyde:NAD oxidoreductase (rxn05142_c0), EC 1.2.1.68
   H2O + NAD + Sinapaldehyde ⇌ NADH + 2 H+ + Sinapate  (cytosol_0)
   Genes: fig|557855.3.peg.4341

2. sinapoyl aldehyde:NADP oxidoreductase (rxn05143_c0), EC 1.2.1.68
   H2O + NADP + Sinapaldehyde ⇌ NADPH + 2 H+ + Sinapate  (cytosol_0)
   Genes: fig|557855.3.peg.4341

3. Coniferyl aldehyde:NAD oxidoreductase (rxn03970_c0), EC 1.2.1.68
   H2O + NAD + Ferulaldehyde ⇌ NADH + 2 H+ + Ferulate  (cytosol_0)
   Genes: fig|557855.3.peg.4341

4. Coniferyl aldehyde:NADP oxidoreductase (rxn03971_c0), EC 1.2.1.68
   H2O + NADP + Ferulaldehyde ⇌ NADPH + 2 H+ + Ferulate  (cytosol_0)
   Genes: fig|557855.3.peg.4341